ecModel (Yeast-Species-GEMs, ec_Eremothecium_sinecaudum_GEM): Reactions with no subsystem (part 3 of 15)
Organism: Eremothecium sinecaudum
2982 reactions and 502 genes.

- dolichyl D-mannosyl phosphate [endoplasmic reticulum] + G00149 [endoplasmic reticulum] + 5.848e-07 prot_A0A109V0C5 [cytoplasm] → dolichyl phosphate [endoplasmic reticulum] + H+ [endoplasmic reticulum] + G00140 [endoplasmic reticulum]. GPI mannosyltransferase 4 (EC 2.4.1.-) (GPI mannosyltransferase IV) (GPI-MT-IV) (No1), encoded by SMP3 [A0A109V0C5_9SACH].
- Protein asparagine + G00008 → H+ + Dolichyl diphosphate + G00009 in the endoplasmic reticulum. Dolichyl-diphosphooligosaccharide--protein glycosyltransferase subunit STT3 (Oligosaccharyl transferase subunit STT3) (EC 2.4.99.18), encoded by STT3 [A0A0X8HU34_9SACH].
- H+ + Dolichyl diphosphate + G00009 → Protein asparagine + G00008 in the endoplasmic reticulum. Dolichyl-diphosphooligosaccharide--protein glycosyltransferase subunit STT3 (Oligosaccharyl transferase subunit STT3) (EC 2.4.99.18) (reversible), encoded by STT3 [A0A0X8HU34_9SACH].
- H2O + G00009 → G00171 + D-glucose in the endoplasmic reticulum. Mannosyl-oligosaccharide glucosidase (EC 3.2.1.106) (Processing A-glucosidase I) (Glucosidase I), encoded by CWH41 [A0A0X8HU48_9SACH].
- H2O + G00171 → D-glucose + G00010 in the endoplasmic reticulum. Glucosidase 2 subunit alpha (EC 3.2.1.84) (Alpha-glucosidase II subunit alpha) (Glucosidase II subunit alpha) (Reversal of TOR2 lethality protein 2), encoded by ROT2 [A0A109UYD8_9SACH].
- D-glucose + G00010 → H2O + G00171 in the endoplasmic reticulum. Glucosidase 2 subunit alpha (EC 3.2.1.84) (Alpha-glucosidase II subunit alpha) (Glucosidase II subunit alpha) (Reversal of TOR2 lethality protein 2) (reversible), encoded by ROT2 [A0A109UYD8_9SACH].
- G00171 + D-glucose → H2O + G00009 in the endoplasmic reticulum. Mannosyl-oligosaccharide glucosidase (EC 3.2.1.106) (Processing A-glucosidase I) (Glucosidase I) (reversible), encoded by CWH41 [A0A0X8HU48_9SACH].
- D-glucose + G00011 → H2O + G00010 in the endoplasmic reticulum. Glucosidase 2 subunit alpha (EC 3.2.1.84) (Alpha-glucosidase II subunit alpha) (Glucosidase II subunit alpha) (Reversal of TOR2 lethality protein 2) (reversible), encoded by ROT2 [A0A109UYD8_9SACH].
- H2O + G00010 → D-glucose + G00011 in the endoplasmic reticulum. Glucosidase 2 subunit alpha (EC 3.2.1.84) (Alpha-glucosidase II subunit alpha) (Glucosidase II subunit alpha) (Reversal of TOR2 lethality protein 2), encoded by ROT2 [A0A109UYD8_9SACH].
- 4 H2O + G00011 → pmet_r_4271 in the endoplasmic reticulum. Endoplasmic reticulum mannosyl-oligosaccharide 1,2-alpha-mannosidase (EC 3.2.1.113) (ER alpha-1,2-mannosidase) (Man(9)-alpha-mannosidase) (arm), encoded by MNS1 [A0A0X8HV58_9SACH] or MNL2 [A0A0X8HRQ6_9SACH].
- pmet_r_4271 [endoplasmic reticulum] + 1.0288e-10 prot_A0A0X8HV58 [cytoplasm] → G00012 [endoplasmic reticulum] + 4 D-mannose [endoplasmic reticulum]. Endoplasmic reticulum mannosyl-oligosaccharide 1,2-alpha-mannosidase (EC 3.2.1.113) (ER alpha-1,2-mannosidase) (Man(9)-alpha-mannosidase) (No1), encoded by MNS1 [A0A0X8HV58_9SACH].
- G00012 + 4 D-mannose → pmet_r_4271_REV in the endoplasmic reticulum. Endoplasmic reticulum mannosyl-oligosaccharide 1,2-alpha-mannosidase (EC 3.2.1.113) (ER alpha-1,2-mannosidase) (Man(9)-alpha-mannosidase) (reversible) (arm), encoded by MNS1 [A0A0X8HV58_9SACH] or MNL2 [A0A0X8HRQ6_9SACH].
- 1.0288e-10 prot_A0A0X8HV58 [cytoplasm] + pmet_r_4271_REV [endoplasmic reticulum] → 4 H2O [endoplasmic reticulum] + G00011 [endoplasmic reticulum]. Endoplasmic reticulum mannosyl-oligosaccharide 1,2-alpha-mannosidase (EC 3.2.1.113) (ER alpha-1,2-mannosidase) (Man(9)-alpha-mannosidase) (reversible) (No1), encoded by MNS1 [A0A0X8HV58_9SACH].
- H2O + G00011 → pmet_r_4272 in the endoplasmic reticulum. alpha 1,2-mannosyloligosaccharide alpha-D-mannohydrolase (arm), encoded by MNS1 [A0A0X8HV58_9SACH] or MNL2 [A0A0X8HRQ6_9SACH].
- 1.0288e-10 prot_A0A0X8HV58 [cytoplasm] + pmet_r_4272 [endoplasmic reticulum] → G10694 [endoplasmic reticulum] + D-mannose [endoplasmic reticulum]. alpha 1,2-mannosyloligosaccharide alpha-D-mannohydrolase (No1), encoded by MNS1 [A0A0X8HV58_9SACH].
- GDP-alpha-D-mannose + G10694 → H+ + GDP + G01813 in the endoplasmic reticulum. Initiation-specific alpha-1,6-mannosyltransferase (EC 2.4.1.232) (Outer chain elongation protein 1), encoded by OCH1 [A0A0X8HWG7_9SACH].
- H+ + GDP + G01813 → GDP-alpha-D-mannose + G10694 in the endoplasmic reticulum. Initiation-specific alpha-1,6-mannosyltransferase (EC 2.4.1.232) (Outer chain elongation protein 1) (reversible), encoded by OCH1 [A0A0X8HWG7_9SACH].
- GDP-alpha-D-mannose + G00003 → H+ + GDP + G00004 in the endoplasmic reticulum. Alpha-1,3/1,6-mannosyltransferase ALG2 (EC 2.4.1.132) (EC 2.4.1.257) (Asparagine-linked glycosylation protein 2) (GDP-Man:Man(1)GlcNAc(2)-PP-Dol alpha-1,3-mannosyltransferase) (GDP-Man:Man(1)GlcNAc(2)-PP-dolichol mannosyltransferase) (GDP-Man:Man(2)GlcNAc(2)-PP-Dol alpha-1,6-mannosyltransferase), encoded by ALG2 [A0A0X8HTW5_9SACH].
- GDP-alpha-D-mannose + G00004 → H+ + GDP + G00005 in the endoplasmic reticulum. GDP-D-mannose:D-Man-alpha-(1->3)-D-Man-beta-(1->4)-D-GlcNAc-beta-(1->4)-D-GlcNAc-diphosphodolichol alpha-6-mannosyltransferase (EC 2.4.1.132, 2.4.1.257), encoded by ALG2 [A0A0X8HTW5_9SACH].
- 2 GDP-alpha-D-mannose + G00005 → 2 H+ + 2 GDP + G10526 in the endoplasmic reticulum. GDP-mannose:glycolipid 1,2-alpha-D-mannosyltransferase (EC 2.4.1.131), encoded by ALG11 [A0A109UXC0_9SACH].
- 2 GDP-alpha-D-mannose + G10526 → 2 H+ + 2 GDP + G00006 in the endoplasmic reticulum. GDP-mannose:glycolipid 1,2-alpha-D-mannosyltransferase (EC 2.4.1.131), encoded by ALG11 [A0A109UXC0_9SACH].
- 2 H+ + 2 GDP + G00006 → 2 GDP-alpha-D-mannose + G10526 in the endoplasmic reticulum. GDP-mannose:glycolipid 1,2-alpha-D-mannosyltransferase (reversible) (EC 2.4.1.131), encoded by ALG11 [A0A109UXC0_9SACH].
- 2 H+ + 2 GDP + G10526 → 2 GDP-alpha-D-mannose + G00005 in the endoplasmic reticulum. GDP-mannose:glycolipid 1,2-alpha-D-mannosyltransferase (reversible) (EC 2.4.1.131), encoded by ALG11 [A0A109UXC0_9SACH].
- H+ + GDP + G00005 → GDP-alpha-D-mannose + G00004 in the endoplasmic reticulum. GDP-D-mannose:D-Man-alpha-(1->3)-D-Man-beta-(1->4)-D-GlcNAc-beta-(1->4)-D-GlcNAc-diphosphodolichol alpha-6-mannosyltransferase (reversible) (EC 2.4.1.132, 2.4.1.257), encoded by ALG2 [A0A0X8HTW5_9SACH].
- H+ + GDP + G00004 → GDP-alpha-D-mannose + G00003 in the endoplasmic reticulum. Alpha-1,3/1,6-mannosyltransferase ALG2 (EC 2.4.1.132) (EC 2.4.1.257) (Asparagine-linked glycosylation protein 2) (GDP-Man:Man(1)GlcNAc(2)-PP-Dol alpha-1,3-mannosyltransferase) (GDP-Man:Man(1)GlcNAc(2)-PP-dolichol mannosyltransferase) (GDP-Man:Man(2)GlcNAc(2)-PP-Dol alpha-1,6-mannosyltransferase) (reversible), encoded by ALG2 [A0A0X8HTW5_9SACH].
- G10694 + D-mannose → pmet_r_4272_REV in the endoplasmic reticulum. alpha 1,2-mannosyloligosaccharide alpha-D-mannohydrolase (reversible) (arm), encoded by MNS1 [A0A0X8HV58_9SACH] or MNL2 [A0A0X8HRQ6_9SACH].
- 1.0288e-10 prot_A0A0X8HV58 [cytoplasm] + pmet_r_4272_REV [endoplasmic reticulum] → H2O [endoplasmic reticulum] + G00011 [endoplasmic reticulum]. alpha 1,2-mannosyloligosaccharide alpha-D-mannohydrolase (reversible) (No1), encoded by MNS1 [A0A0X8HV58_9SACH].
- 1.0288e-10 prot_A0A0X8HRQ6 [cytoplasm] + pmet_r_4272_REV [endoplasmic reticulum] → H2O [endoplasmic reticulum] + G00011 [endoplasmic reticulum]. alpha 1,2-mannosyloligosaccharide alpha-D-mannohydrolase (reversible) (No2), encoded by MNL2 [A0A0X8HRQ6_9SACH].
- 1.0288e-10 prot_A0A0X8HRQ6 [cytoplasm] + pmet_r_4272 [endoplasmic reticulum] → G10694 [endoplasmic reticulum] + D-mannose [endoplasmic reticulum]. alpha 1,2-mannosyloligosaccharide alpha-D-mannohydrolase (No2), encoded by MNL2 [A0A0X8HRQ6_9SACH].
- 1.0288e-10 prot_A0A0X8HRQ6 [cytoplasm] + pmet_r_4271_REV [endoplasmic reticulum] → 4 H2O [endoplasmic reticulum] + G00011 [endoplasmic reticulum]. Endoplasmic reticulum mannosyl-oligosaccharide 1,2-alpha-mannosidase (EC 3.2.1.113) (ER alpha-1,2-mannosidase) (Man(9)-alpha-mannosidase) (reversible) (No2), encoded by MNL2 [A0A0X8HRQ6_9SACH].
- pmet_r_4271 [endoplasmic reticulum] + 1.0288e-10 prot_A0A0X8HRQ6 [cytoplasm] → G00012 [endoplasmic reticulum] + 4 D-mannose [endoplasmic reticulum]. Endoplasmic reticulum mannosyl-oligosaccharide 1,2-alpha-mannosidase (EC 3.2.1.113) (ER alpha-1,2-mannosidase) (Man(9)-alpha-mannosidase) (No2), encoded by MNL2 [A0A0X8HRQ6_9SACH].
- UDP-D-glucose [endoplasmic reticulum] → UDP-D-glucose [cytoplasm]. UDP-D-glucose transport (reversible), no gene assigned.
- UDP-D-glucose [cytoplasm] → (1->6)-beta-D-glucan [cell envelope] + H+ [cytoplasm] + UDP [cytoplasm]. 1,6-beta-glucan synthase, encoded by SKN1 [A0A0X8HVB2_9SACH] or KRE6 [YPR159W].
- 0.748515 (1->3)-beta-D-glucan [cell envelope] + 0.250092 (1->6)-beta-D-glucan [cell envelope] + 0.361415 glycogen [cytoplasm] + 0.71094 mannan [cytoplasm] + 0.138276 trehalose [cytoplasm] → carbohydrate [cytoplasm]. carbohydrate pseudoreaction, no gene assigned.
- UDP-D-glucose [cytoplasm] → UDP-D-glucose [endoplasmic reticulum]. UDP-D-glucose transport, no gene assigned.
- ergosterol + UDP-D-glucose + 5.848e-07 prot_A0A120K1M6 → ergosterol 3-beta-D-glucoside + H+ + UDP in the cytoplasm. UDP-glucose:ergosterol glucosyltransferase (No1), encoded by ATG26 [A0A120K1M6_9SACH].
- GDP + H2O → GMP + H+ + phosphate in the Golgi. nucleoside-diphosphatase (GDP), Golgi (EC 3.6.1.42), encoded by GDA1 [A0A0X8HTI1_9SACH].
- GDP-alpha-D-mannose [cytoplasm] + GMP [Golgi] → GDP-alpha-D-mannose [Golgi] + GMP [cytoplasm]. GDP-mannose antiport, encoded by VRG4 [A0A109V052_9SACH].
- GDP-alpha-D-mannose [Golgi] → GDP-alpha-D-mannose [cytoplasm]. GDP-alpha-D-mannose transport (reversible), encoded by VRG4 [A0A109V052_9SACH].
- GDP-alpha-D-mannose [cytoplasm] → GDP-alpha-D-mannose [Golgi]. GDP-alpha-D-mannose transport, encoded by VRG4 [A0A109V052_9SACH].
- GMP [cytoplasm] + H+ [cytoplasm] → H+ [extracellular] + GMP [extracellular]. GMP transport via proton symport (reversible), no gene assigned.
- H+ [extracellular] + GMP [extracellular] → GMP [cytoplasm] + H+ [cytoplasm]. GMP transport via proton symport, no gene assigned.
- hydrogen peroxide + TRX1 → 2 H2O + TRX1 disulphide in the nucleus. thioredoxin (EC 1.11.1.15), encoded by (TRX2 [A0A120K0T5_9SACH] and DOT5 [A0A0X8HSN2_9SACH]) or (DOT5 [A0A0X8HSN2_9SACH] and TRX1 [YLR043C]).
- kynurenic acid → quinaldic acid in the cytoplasm. spontaneous kynurenic acid to quinaldic acid, no gene assigned.
- 2-amino-3-carboxymuconate-6-semialdehyde → H2O + quinolinate in the cytoplasm. spontaneous 2-amino-3-carboxymuconate-6-semialdehyde to quinolinate, no gene assigned.
- quinolinate [cytoplasm] → quinolinate [mitochondrion]. quinolinate transport, no gene assigned.
- quinolinate [mitochondrion] → quinolinate [cytoplasm]. quinolinate transport (reversible), no gene assigned.
- H2O + trans-dec-2-enoyl-CoA → (R)-3-hydroxydecanoyl-CoA in the peroxisome. 2-enoyl-CoA hydratase (3-hydroxydecanoyl-CoA) (EC 1.1.1.n12, 4.2.1.119), encoded by FOX2 [A0A0X8HVH9_9SACH].
- (R)-3-hydroxydecanoyl-CoA + NAD → 3-oxodecanoyl-CoA + H+ + NADH in the peroxisome. 3-hydroxyacyl-CoA dehydrogenase (3-oxodecanoyl-CoA) (EC 1.1.1.n12, 4.2.1.119), encoded by FOX2 [A0A0X8HVH9_9SACH].
- H2O + trans-dodec-2-enoyl-CoA → (R)-3-hydroxylauroyl-CoA in the peroxisome. 2-enoyl-CoA hydratase (3-hydroxydodecanoyl-CoA) (EC 1.1.1.n12, 4.2.1.119), encoded by FOX2 [A0A0X8HVH9_9SACH].
- (R)-3-hydroxylauroyl-CoA + NAD → 3-oxolauroyl-CoA + H+ + NADH in the peroxisome. 3-hydroxyacyl-CoA dehydrogenase (3-oxododecanoyl-CoA) (EC 1.1.1.n12, 4.2.1.119), encoded by FOX2 [A0A0X8HVH9_9SACH].
- H2O + trans-tetradec-2-enoyl-CoA → (S)-3-hydroxytetradecanoyl-CoA in the peroxisome. 2-enoyl-CoA hydratase (3-hydroxytetradecanoyl-CoA) (EC 1.1.1.n12, 4.2.1.119), encoded by FOX2 [A0A0X8HVH9_9SACH].
- (S)-3-hydroxytetradecanoyl-CoA + NAD → 3-oxotetradecanoyl-CoA + H+ + NADH in the peroxisome. 3-hydroxyacyl-CoA dehydrogenase (3-oxotetradecanoyl-CoA) (EC 1.1.1.n12, 4.2.1.119), encoded by FOX2 [A0A0X8HVH9_9SACH].
- H2O + hexadec-2-enoyl-CoA → (S)-3-hydroxypalmitoyl-CoA in the peroxisome. 2-enoyl-CoA hydratase (3-hydroxyhexadecanoyl-CoA) (EC 1.1.1.n12, 4.2.1.119), encoded by FOX2 [A0A0X8HVH9_9SACH].
- (S)-3-hydroxypalmitoyl-CoA + NAD → 3-oxopalmitoyl-CoA + H+ + NADH in the peroxisome. 3-hydroxyacyl-CoA dehydrogenase (3-oxohexadecanoyl-CoA) (EC 1.1.1.n12, 4.2.1.119), encoded by FOX2 [A0A0X8HVH9_9SACH].
- H2O + trans-octadec-2-enoyl-CoA → 3-hydroxyoctadecanoyl-CoA in the peroxisome. 2-enoyl-CoA hydratase (3-hydroxyoctadecanoyl-CoA) (EC 1.1.1.n12, 4.2.1.119), encoded by FOX2 [A0A0X8HVH9_9SACH].
- 3-hydroxyoctadecanoyl-CoA + NAD → 3-oxooctadecanoyl-CoA + H+ + NADH in the peroxisome. 3-hydroxyacyl-CoA dehydrogenase (3-oxooctadecanoyl-CoA) (EC 1.1.1.n12, 4.2.1.119), encoded by FOX2 [A0A0X8HVH9_9SACH].
- H2O + trans-hexacos-2-enoyl-CoA → (S)-3-hydroxyhexacosanoyl-CoA in the peroxisome. 2-enoyl-CoA hydratase (3-hydroxyhexacosanoyl-CoA) (EC 1.1.1.n12, 4.2.1.119), encoded by FOX2 [A0A0X8HVH9_9SACH].
- (S)-3-hydroxyhexacosanoyl-CoA + NAD → 3-oxohexacosanoyl-CoA + H+ + NADH in the peroxisome. 3-hydroxyacyl-CoA dehydrogenase (3-oxohexacosanoyl-CoA) (EC 1.1.1.n12, 4.2.1.119), encoded by FOX2 [A0A0X8HVH9_9SACH].
- H2O + but-2-enoyl-CoA → (R)-3-hydroxybutanoyl-CoA in the peroxisome. 2-enoyl-CoA hydratase (3-hydroxybutanoyl-CoA) (EC 1.1.1.n12, 4.2.1.119), encoded by FOX2 [A0A0X8HVH9_9SACH].
- NAD + (R)-3-hydroxybutanoyl-CoA → H+ + NADH + acetoacetyl-CoA in the peroxisome. 3-hydroxyacyl-CoA dehydrogenase (3-oxobutanoyl-CoA) (EC 1.1.1.n12, 4.2.1.119), encoded by FOX2 [A0A0X8HVH9_9SACH].
- H2O + trans-hex-2-enoyl-CoA → (R)-3-hydroxyhexanoyl-CoA in the peroxisome. 2-enoyl-CoA hydratase (3-hydroxyhexanoyl-CoA) (EC 1.1.1.n12, 4.2.1.119), encoded by FOX2 [A0A0X8HVH9_9SACH].
- NAD + (R)-3-hydroxyhexanoyl-CoA → H+ + NADH + 3-oxohexanoyl-CoA in the peroxisome. 3-hydroxyacyl-CoA dehydrogenase (3-oxohexanoyl-CoA) (EC 1.1.1.n12, 4.2.1.119), encoded by FOX2 [A0A0X8HVH9_9SACH].
- H2O + trans-oct-2-enoyl-CoA → (R)-3-hydroxyoctanoyl-CoA in the peroxisome. 2-enoyl-CoA hydratase (3-hydroxyoctanoyl-CoA) (EC 1.1.1.n12, 4.2.1.119), encoded by FOX2 [A0A0X8HVH9_9SACH].
- NAD + (R)-3-hydroxyoctanoyl-CoA → H+ + NADH + 3-oxooctanoyl-CoA in the peroxisome. 3-hydroxyacyl-CoA dehydrogenase (3-oxooctanoyl-CoA) (EC 1.1.1.n12, 4.2.1.119), encoded by FOX2 [A0A0X8HVH9_9SACH].
- H2O + trans-icos-2-enoyl-CoA → (R)-3-hydroxyicosanoyl-CoA in the peroxisome. 2-enoyl-CoA hydratase (3-hydroxyicosanoyl-CoA) (EC 1.1.1.n12, 4.2.1.119), encoded by FOX2 [A0A0X8HVH9_9SACH].
- NAD + (R)-3-hydroxyicosanoyl-CoA → H+ + NADH + 3-oxoicosanoyl-CoA in the peroxisome. 3-hydroxyacyl-CoA dehydrogenase (3-oxoicosanoyl-CoA) (EC 1.1.1.n12, 4.2.1.119), encoded by FOX2 [A0A0X8HVH9_9SACH].
- H2O + trans-docos-2-enoyl-CoA → (R)-3-hydroxydocosanoyl-CoA in the peroxisome. 2-enoyl-CoA hydratase (3-hydroxydocosanoyl-CoA) (EC 1.1.1.n12, 4.2.1.119), encoded by FOX2 [A0A0X8HVH9_9SACH].
- NAD + (R)-3-hydroxydocosanoyl-CoA → H+ + NADH + 3-oxodocosanoyl-CoA in the peroxisome. 3-hydroxyacyl-CoA dehydrogenase (3-oxodocosanoyl-CoA) (EC 1.1.1.n12, 4.2.1.119), encoded by FOX2 [A0A0X8HVH9_9SACH].
- H2O + trans-tetracos-2-enoyl-CoA → (R)-3-hydroxytetracosanoyl-CoA in the peroxisome. 2-enoyl-CoA hydratase (3-hydroxytetracosanoyl-CoA) (EC 1.1.1.n12, 4.2.1.119), encoded by FOX2 [A0A0X8HVH9_9SACH].
- NAD + (R)-3-hydroxytetracosanoyl-CoA → H+ + NADH + 3-oxotetracosanoyl-CoA in the peroxisome. 3-hydroxyacyl-CoA dehydrogenase (3-oxotetracosanoyl-CoA) (EC 1.1.1.n12, 4.2.1.119), encoded by FOX2 [A0A0X8HVH9_9SACH].
- H2O + trans-2,cis-9-hexadecadienoyl-CoA → (R)-3-hydroxy-cis-hexadec-9-enoyl-CoA in the peroxisome. 2-enoyl-CoA hydratase (3-hydroxy-cis-hexadec-9-enoyl-CoA) (EC 1.1.1.n12, 4.2.1.119), encoded by FOX2 [A0A0X8HVH9_9SACH].
- NAD + (R)-3-hydroxy-cis-hexadec-9-enoyl-CoA → H+ + NADH + 3-oxo-cis-hexadec-9-enoyl-CoA in the peroxisome. 3-hydroxyacyl-CoA dehydrogenase (3-oxo-cis-hexadec-9-enoyl-CoA) (EC 1.1.1.n12, 4.2.1.119), encoded by FOX2 [A0A0X8HVH9_9SACH].
- H2O + trans-2,cis-7-tetradecadienoyl-CoA → (R)-3-hydroxy-cis-tetradec-7-enoyl-CoA in the peroxisome. 2-enoyl-CoA hydratase (3-hydroxy-cis-tetradec-7-enoyl-CoA) (EC 1.1.1.n12, 4.2.1.119), encoded by FOX2 [A0A0X8HVH9_9SACH].
- NAD + (R)-3-hydroxy-cis-tetradec-7-enoyl-CoA → H+ + NADH + 3-oxo-cis-tetradec-7-enoyl-CoA in the peroxisome. 3-hydroxyacyl-CoA dehydrogenase (3-oxo-cis-tetradec-7-enoyl-CoA) (EC 1.1.1.n12, 4.2.1.119), encoded by FOX2 [A0A0X8HVH9_9SACH].
- H2O + trans-2,cis-5-dodecadienoyl-CoA → (R)-3-hydroxy-cis-dodec-5-enoyl-CoA in the peroxisome. 2-enoyl-CoA hydratase (3-hydroxy-cis-dodec-5-enoyl-CoA) (EC 1.1.1.n12, 4.2.1.119), encoded by FOX2 [A0A0X8HVH9_9SACH].
- NAD + (R)-3-hydroxy-cis-dodec-5-enoyl-CoA → H+ + NADH + 3-oxo-cis-dodec-5-enoyl-CoA in the peroxisome. 3-hydroxyacyl-CoA dehydrogenase (3-oxo-cis-dodec-5-enoyl-CoA) (EC 1.1.1.n12, 4.2.1.119), encoded by FOX2 [A0A0X8HVH9_9SACH].
- H2O + trans-2,cis-9-octadecadienoyl-CoA → (R)-3-hydroxy-cis-octadec-9-enoyl-CoA in the peroxisome. 2-enoyl-CoA hydratase (3-hydroxy-cis-octadec-9-enoyl-CoA) (EC 1.1.1.n12, 4.2.1.119), encoded by FOX2 [A0A0X8HVH9_9SACH].
- NAD + (R)-3-hydroxy-cis-octadec-9-enoyl-CoA → H+ + NADH + 3-oxo-cis-octadec-9-enoyl-CoA in the peroxisome. 3-hydroxyacyl-CoA dehydrogenase (3-oxo-cis-octadec-9-enoyl-CoA) (EC 1.1.1.n12, 4.2.1.119), encoded by FOX2 [A0A0X8HVH9_9SACH].
- H2O + trans-2,cis-7-hexadecadienoyl-CoA → (R)-3-hydroxy-cis-hexadec-7-enoyl-CoA in the peroxisome. 2-enoyl-CoA hydratase (3-hydroxy-cis-hexadec-7-enoyl-CoA) (EC 1.1.1.n12, 4.2.1.119), encoded by FOX2 [A0A0X8HVH9_9SACH].
- NAD + (R)-3-hydroxy-cis-hexadec-7-enoyl-CoA → H+ + NADH + 3-oxo-cis-hexadec-7-enoyl-CoA in the peroxisome. 3-hydroxyacyl-CoA dehydrogenase (3-oxo-cis-hexadec-7-enoyl-CoA) (EC 1.1.1.n12, 4.2.1.119), encoded by FOX2 [A0A0X8HVH9_9SACH].
- H2O + trans-2,cis-5-tetradecadienoyl-CoA → (R)-3-hydroxy-cis-tetradec-5-enoyl-CoA in the peroxisome. 2-enoyl-CoA hydratase (3-hydroxy-cis-tetradec-5-enoyl-CoA) (EC 1.1.1.n12, 4.2.1.119), encoded by FOX2 [A0A0X8HVH9_9SACH].
- NAD + (R)-3-hydroxy-cis-tetradec-5-enoyl-CoA → H+ + NADH + 3-oxo-cis-tetradec-5-enoyl-CoA in the peroxisome. 3-hydroxyacyl-CoA dehydrogenase (3-oxo-cis-tetradec-5-enoyl-CoA) (EC 1.1.1.n12, 4.2.1.119), encoded by FOX2 [A0A0X8HVH9_9SACH].
- trans-3,cis-5-dodecadienoyl-CoA → trans-2,trans-4-dodecadienoyl-CoA in the peroxisome. delta(3,5)-delta(2,4)-dienoyl-CoA isomerase (trans-3,cis-5-dodecadienoyl-CoA) (EC 5.3.3.-), encoded by DCI1 [YOR180C].
- trans-3,cis-5-tetradecadienoyl-CoA → trans-2,trans-4-tetradecadienoyl-CoA in the peroxisome. delta(3,5)-delta(2,4)-dienoyl-CoA isomerase (trans-3,cis-5-tetradecadienoyl-CoA) (EC 5.3.3.-), encoded by DCI1 [YOR180C].
- ATP [cytoplasm] + H2O [cytoplasm] + taurocholic acid [cytoplasm] → ADP [cytoplasm] + H+ [cytoplasm] + phosphate [cytoplasm] + taurocholic acid [vacuole]. taurcholate via ABC system, encoded by YBT1 [A0A109UZX4_9SACH].
- gamma-aminobutyrate [extracellular] + H+ [extracellular] → gamma-aminobutyrate [cytoplasm] + H+ [cytoplasm]. 4-aminobutyrate transport, encoded by PUT4 [A0A120K213_9SACH].
- adenine [extracellular] + H+ [extracellular] → adenine [cytoplasm] + H+ [cytoplasm]. adenine transport, encoded by AW171_hschr31863 [A0A109UYK5_9SACH] or FCY21 [YER060W] or FCY22 [YER060W-A].
- adenine [cytoplasm] → adenine [mitochondrion]. adenine transport, no gene assigned.
- adenine [mitochondrion] → adenine [cytoplasm]. adenine transport (reversible), no gene assigned.
- adenosine [extracellular] + H+ [extracellular] → adenosine [cytoplasm] + H+ [cytoplasm]. adenosine transport, encoded by FUN26 [A0A120K0U2_9SACH].
- ADP [cytoplasm] + ATP [mitochondrion] → ADP [mitochondrion] + ATP [cytoplasm]. ADP/ATP transporter, encoded by PET9 [A0A120K0V3_9SACH] or AAC3 [YBR085W].
- ADP [peroxisome] + ATP [cytoplasm] + H+ [peroxisome] → ADP [cytoplasm] + ATP [peroxisome] + H+ [cytoplasm]. ADP/ATP transporter, encoded by ANT1 [A0A109UZ18_9SACH].
- allantoin [extracellular] → allantoin [cytoplasm]. allantoin uniport, encoded by DAL4 [YIR028W].
- ammonium [extracellular] → ammonium [cytoplasm]. ammonia transport, encoded by AW171_hschr42591 [A0A120K279_9SACH] or MEP3 [YPR138C].
- AMP [peroxisome] + ATP [cytoplasm] + H+ [peroxisome] → AMP [cytoplasm] + ATP [peroxisome] + H+ [cytoplasm]. AMP/ATP transporter, encoded by ANT1 [A0A109UZ18_9SACH].
- biotin [extracellular] + H+ [extracellular] → biotin [cytoplasm] + H+ [cytoplasm]. biotin uptake, encoded by VHT1 [A0A109UVV9_9SACH].
- CoA [cytoplasm] → CoA [mitochondrion]. coenzyme A transport, encoded by LEU5 [A0A0X8HVP0_9SACH].
- cytidine [extracellular] + H+ [extracellular] → cytidine [cytoplasm] + H+ [cytoplasm]. cytidine transport, encoded by FUN26 [A0A120K0U2_9SACH].
- cytosine [extracellular] + H+ [extracellular] → cytosine [cytoplasm] + H+ [cytoplasm]. cytosine transport, encoded by AW171_hschr31863 [A0A109UYK5_9SACH] or FCY21 [YER060W] or FCY22 [YER060W-A].
- FADH2 [mitochondrion] → FADH2 [cytoplasm]. fadH2 transport, encoded by FLX1 [A0A109UY38_9SACH].
- glutathione [extracellular] → glutathione [cytoplasm]. glutathione transport, encoded by OPT1 [A0A109UYV3_9SACH].
- ATP [cytoplasm] + glutathione [cytoplasm] + H2O [cytoplasm] → ADP [cytoplasm] + glutathione [vacuole] + H+ [cytoplasm] + phosphate [cytoplasm]. reduced glutathione via ABC system, encoded by YCF1 [YDR135C].
- glutathione [vacuole] → glutathione [cytoplasm]. glutathione transport (reversible), encoded by YCF1 [YDR135C] or BPT1 [YLL015W].
- glutathione [cytoplasm] → glutathione [vacuole]. glutathione transport, encoded by YCF1 [YDR135C] or BPT1 [YLL015W].
- glutathione + RX → HX + R-S-glutathione in the cytoplasm. Glutathione S-transferase 1 (EC 2.5.1.18) (GST-I), encoded by GTO3 [YMR251W].
- HX + R-S-glutathione → glutathione + RX in the cytoplasm. Glutathione S-transferase 1 (EC 2.5.1.18) (GST-I) (reversible), encoded by GTO3 [YMR251W].
- glutathione [cytoplasm] → glutathione [endoplasmic reticulum]. glutathione transport, no gene assigned.
- glutathione [endoplasmic reticulum] → glutathione [cytoplasm]. glutathione transport (reversible), no gene assigned.
- glutathione + 9.4805e-08 prot_A0A109UZU5 → L-cysteinylglycine + 5-oxo-L-proline in the cytoplasm. Glutathione-specific gamma-glutamylcyclotransferase (Gamma-GCG) (EC 4.3.2.-) (No1), encoded by GCG1 [A0A109UZU5_9SACH].
- glycogen [cytoplasm] → glycogen [vacuole]. glycogen vacuolar 'transport' via autophagy, no gene assigned.
- GDP [mitochondrion] + GTP [cytoplasm] + H+ [cytoplasm] → GDP [cytoplasm] + GTP [mitochondrion] + H+ [mitochondrion]. GTP/GDP translocase, encoded by GGC1 [A0A0X8HWZ4_9SACH].
- H+ [extracellular] + myo-inositol [extracellular] → H+ [cytoplasm] + myo-inositol [cytoplasm]. inositol transport, encoded by ITR1 [YDR497C] or ITR2 [A0A109UZ76_9SACH].
- myo-inositol [cytoplasm] → myo-inositol [endoplasmic reticulum membrane]. myo-inositol transport, cytoplasm-ER membrane, no gene assigned.
- myo-inositol [endoplasmic reticulum membrane] → myo-inositol [cytoplasm]. myo-inositol transport, cytoplasm-ER membrane (reversible), no gene assigned.
- myo-inositol + oxygen → H+ + H2O + D-glucuronate in the cytoplasm. myo-Inositol:oxygen oxidoreductase (EC 1.13.99.1), encoded by AW171_hschr53437 [A0A0X8HU64_9SACH].
- iron(2+) [extracellular] → iron(2+) [cytoplasm]. iron (II) transport, encoded by FET3 [A0A0X8HRP6_9SACH].
- H+ [vacuole] + L-cystine [vacuole] → H+ [cytoplasm] + L-cystine [cytoplasm]. L-cystine transport, encoded by ERS1 [A0A0X8HW34_9SACH].
- NAD [cytoplasm] → NAD [mitochondrion]. NAD transport, encoded by YEA6 [YEL006W] or AW171_hschr42641 [A0A0X8HSP1_9SACH].
- dAMP [mitochondrion] + NAD [cytoplasm] → dAMP [cytoplasm] + NAD [mitochondrion]. NAD transport, encoded by AW171_hschr42641 [A0A0X8HSP1_9SACH].
- AMP [mitochondrion] + NAD [cytoplasm] → AMP [cytoplasm] + NAD [mitochondrion]. NAD transport, encoded by AW171_hschr42641 [A0A0X8HSP1_9SACH].
- dGMP [mitochondrion] + NAD [cytoplasm] → dGMP [cytoplasm] + NAD [mitochondrion]. NAD transport, encoded by AW171_hschr42641 [A0A0X8HSP1_9SACH].
- H+ [extracellular] + phosphate [extracellular] → H+ [cytoplasm] + phosphate [cytoplasm]. phosphate transport, encoded by AW171_hschr31425 [A0A109UW06_9SACH] or PHO90 [YJL198W] or PHO84 [A0A0X8HRW1_9SACH] or PHO91 [YNR013C].
- H+ [cytoplasm] + phosphate [cytoplasm] → H+ [mitochondrion] + phosphate [mitochondrion]. phosphate transport, encoded by MIR1 [A0A0X8HT66_9SACH].
- H+ [extracellular] + S-adenosyl-L-methionine [extracellular] → H+ [cytoplasm] + S-adenosyl-L-methionine [cytoplasm]. S-adenosyl-L-methionine transport, encoded by SAM3 [YPL274W].
- H+ [extracellular] + S-methyl-L-methionine [extracellular] → H+ [cytoplasm] + S-methyl-L-methionine [cytoplasm]. S-methylmethionine permease, encoded by MMP1 [YLL061W].
- H+ [extracellular] + sodium [cytoplasm] → H+ [cytoplasm] + sodium [extracellular]. sodium proton antiporter, encoded by NHX1 [A0A109UZV0_9SACH] or NHA1 [A0A120K146_9SACH].
- sulphate [extracellular] → sulphate [cytoplasm]. sulfate uniport, encoded by SUL1 [YBR294W] or SUL2 [A0A109UX44_9SACH].
- H+ [extracellular] + thiamine [extracellular] → H+ [cytoplasm] + thiamine [cytoplasm]. thiamine transport, encoded by THI7 [YLR237W] or NRT1 [YOR071C] or AW171_hschr63989 [A0A120K2M3_9SACH].
- H2O + thiamine → 4-amino-5-hydroxymethyl-2-methylpyrimidine + 5-(2-hydroxyethyl)-4-methylthiazole + H+ in the cytoplasm. thiaminase, no gene assigned.
- UDP-D-galactose [cytoplasm] → UDP-D-galactose [Golgi]. UDPgalactose transport, encoded by HUT1 [A0A109UXI4_9SACH].
- H+ [extracellular] + uracil [extracellular] → H+ [cytoplasm] + uracil [cytoplasm]. uracil transport, encoded by FUR4 [YBR021W].
- ribose-5-phosphate + uracil → H2O + pseudouridine 5'-phosphate in the cytoplasm. yUMP synthetase (EC 5.4.99.-, 5.4.99.25, 5.4.99.44, 5.4.99.45), encoded by DEG1 [A0A109V063_9SACH] or PUS4 [A0A120K240_9SACH] or PUS1 [A0A109UZJ5_9SACH].
- H2O + pseudouridine 5'-phosphate → ribose-5-phosphate + uracil in the cytoplasm. yUMP synthetase (reversible) (EC 5.4.99.-, 5.4.99.25, 5.4.99.44, 5.4.99.45), encoded by DEG1 [A0A109V063_9SACH] or PUS4 [A0A120K240_9SACH] or PUS1 [A0A109UZJ5_9SACH].
- alpha-D-ribose 1-phosphate(2-) + uracil → phosphate + uridine in the cytoplasm. pyrimidine-nucleoside phosphorylase (uracil) (reversible), no gene assigned.
- phosphate + uridine → alpha-D-ribose 1-phosphate(2-) + uracil in the cytoplasm. pyrimidine-nucleoside phosphorylase (uracil), no gene assigned.
- H+ [extracellular] + uridine [extracellular] → H+ [cytoplasm] + uridine [cytoplasm]. uridine transport, encoded by AW171_hschr228 [A0A120K0N5_9SACH].
- FMN [mitochondrion] + H+ [cytoplasm] + UMP [mitochondrion] + UTP [cytoplasm] → FMN [cytoplasm] + H+ [mitochondrion] + UMP [cytoplasm] + UTP [mitochondrion]. UTP transport, encoded by RIM2 [A0A0X8HSX4_9SACH].
- 2 H+ [cytoplasm] + UMP [mitochondrion] + UTP [cytoplasm] → 2 H+ [mitochondrion] + UMP [cytoplasm] + UTP [mitochondrion]. UTP/UMP antiport, encoded by RIM2 [A0A0X8HSX4_9SACH].
- H2O [extracellular] → H2O [cytoplasm]. water diffusion, encoded by AW171_hschr42688 [A0A0X8HSR2_9SACH].
- 5'-phosphoribosyl-5-aminoimidazole + 2 H+ → 4-amino-5-hydroxymethyl-2-methylpyrimidine + glycolaldehyde + phosphate in the cytoplasm. 4-amino-5-hydroxymethyl-2-methylpyrimidine synthetase, encoded by THI5 [YFL058W].
- AMP + H2O → adenosine + phosphate in the cytoplasm. 5'-nucleotidase (AMP), no gene assigned.
- O-acetylcarnitine [peroxisome] → O-acetylcarnitine [cytoplasm]. acetylcarnitine transport, no gene assigned.
- (R)-carnitine [mitochondrion] + O-acetylcarnitine [cytoplasm] → (R)-carnitine [cytoplasm] + O-acetylcarnitine [mitochondrion]. carnithine-acetylcarnithine carrier, encoded by CRC1 [A0A120K2H6_9SACH].
- (R)-carnitine [cytoplasm] → (R)-carnitine [peroxisome]. carnitine transport, no gene assigned.
- (R)-carnitine [cytoplasm] + O-acetylcarnitine [peroxisome] → (R)-carnitine [peroxisome] + O-acetylcarnitine [cytoplasm]. carnitine-acetylcarnitine carrier, no gene assigned.
- O-acetylcarnitine [cytoplasm] → O-acetylcarnitine [mitochondrion]. O-acetylcarnintine transport into mitochondria, encoded by CRC1 [A0A120K2H6_9SACH].
- (R)-carnitine [cytoplasm] → (R)-carnitine [extracellular]. L-carnitine transport (reversible), encoded by AGP2 [A0A109UWH3_9SACH].
- (R)-carnitine [extracellular] → (R)-carnitine [cytoplasm]. L-carnitine transport, encoded by AGP2 [A0A109UWH3_9SACH].
- ADP [cytoplasm] → ADP [nucleus]. ADP transport, no gene assigned.
- ADP [cytoplasm] → ADP [endoplasmic reticulum]. ADP transport, no gene assigned.
- AMP [nucleus] → AMP [cytoplasm]. AMP transport, no gene assigned.
- ATP [cytoplasm] → ATP [nucleus]. ATP diffusion, no gene assigned.
- ATP [cytoplasm] → ATP [endoplasmic reticulum]. ATP transport, no gene assigned.
- CO2 + H2O → bicarbonate + H+ in the mitochondrion. bicarbonate formation, no gene assigned.
- bicarbonate + H+ → CO2 + H2O in the mitochondrion. bicarbonate formation (reversible), no gene assigned.
- CO2 + H2O → bicarbonate + H+ in the nucleus. bicarbonate formation, no gene assigned.
- bicarbonate + H+ → CO2 + H2O in the nucleus. bicarbonate formation (reversible), no gene assigned.
- bicarbonate [nucleus] → bicarbonate [cytoplasm]. bicarbonate transport (reversible), no gene assigned.
- bicarbonate [cytoplasm] → bicarbonate [nucleus]. bicarbonate transport, no gene assigned.
- ATP + bicarbonate + L-threonine + 1.1384e-05 prot_A0A0X8HUN5 → diphosphate + H2O + L-Threonylcarbamoyladenylate in the cytoplasm. ATP:L-threonyl,bicarbonate adenylyltransferase (No1), encoded by SUA5 [A0A0X8HUN5_9SACH].
- bicarbonate + H+ + 1.382e-10 prot_A0A109UWZ5 → CO2 + H2O in the cytoplasm. bicarbonate formation (reversible) (No1), encoded by NCE103 [A0A109UWZ5_9SACH].
- CO2 + H2O → bicarbonate + H+ in the extracellular. bicarbonate formation, no gene assigned.
- bicarbonate + H+ → CO2 + H2O in the extracellular. bicarbonate formation (reversible), no gene assigned.
- chorismate → 4-hydroxybenzoate + pyruvate in the cytoplasm. chorismate pyruvate lyase, no gene assigned.
- CMP + H2O → cytosine + ribose-5-phosphate in the cytoplasm. CMP nucleosidase, no gene assigned.
- CO2 [cytoplasm] → CO2 [endoplasmic reticulum]. CO2 transport, no gene assigned.
- CO2 [nucleus] → CO2 [cytoplasm]. CO2 transport, no gene assigned.
- CO2 [cytoplasm] → CO2 [peroxisome]. CO2 transport, no gene assigned.
- CO2 [cytoplasm] → CO2 [mitochondrion]. CO2 transport, no gene assigned.
- CO2 [cytoplasm] → CO2 [extracellular]. CO2 transport, no gene assigned.
- CoA [cytoplasm] → CoA [endoplasmic reticulum]. coenzyme A transport, no gene assigned.
- CoA [cytoplasm] → CoA [nucleus]. coenzyme A transport, no gene assigned.
- CoA [peroxisome] → CoA [cytoplasm]. coenzyme A transport, no gene assigned.
- ATP + CMP → ADP + CDP in the cytoplasm. cytidylate kinase (CMP), no gene assigned.
- CDP [cytoplasm] → CDP [nucleus]. CDP transport, no gene assigned.
- CDP [nucleus] → CDP [cytoplasm]. CDP transport (reversible), no gene assigned.
- CDP [cytoplasm] → CDP [endoplasmic reticulum membrane]. CDP transport, cytoplasm-ER membrane, no gene assigned.
- CDP [endoplasmic reticulum membrane] → CDP [cytoplasm]. CDP transport, cytoplasm-ER membrane (reversible), no gene assigned.
- ATP + H+ + H2O → ammonium + ITP in the cytoplasm. ATP deamination, no gene assigned.
- ADP + H+ + H2O → ammonium + IDP in the cytoplasm. ADP deamination, no gene assigned.
- 2'-deoxyadenosine [extracellular] → 2'-deoxyadenosine [cytoplasm]. deoxyadenosine transport, no gene assigned.
- deoxycytidine [extracellular] → deoxycytidine [cytoplasm]. deoxycytidine transport, no gene assigned.
- 2'-deoxyguanosine [extracellular] → 2'-deoxyguanosine [cytoplasm]. deoxyguanosine transport, no gene assigned.
- 2'-deoxyinosine [extracellular] → 2'-deoxyinosine [cytoplasm]. deoxyinosine transport, no gene assigned.
- 2'-deoxyuridine [extracellular] → 2'-deoxyuridine [cytoplasm]. deoxyuridine transport, encoded by AW171_hschr228 [A0A120K0N5_9SACH].
- 2'-deoxyuridine + ATP → ADP + dUMP + H+ in the cytoplasm. deoxyuridine kinase (ATP:deoxyuridine), no gene assigned.
- dUMP + H2O → 2'-deoxyuridine + phosphate in the cytoplasm. 5'-nucleotidase (dUMP), no gene assigned.
- dUMP [cytoplasm] → dUMP [nucleus]. dUMP transport, no gene assigned.
- dUMP [nucleus] → dUMP [cytoplasm]. dUMP transport (reversible), no gene assigned.
- 3'-dephospho-CoA + ATP → ADP + CoA + H+ in the cytoplasm. dephospho-CoA kinase, no gene assigned.
- 7,8-dihydroneopterin 3'-triphosphate + H2O → 7,8-dihydroneopterin 3'-phosphate + diphosphate + H+ in the cytoplasm. dihydroneopterin triphosphate pyrophosphatase, no gene assigned.
- 7,8-dihydroneopterin 3'-phosphate + H2O + 7.2527e-08 prot_A0A120K2J4 → 7,8-dihydroneopterin + phosphate in the cytoplasm. dihydroneopterin monophosphate dephosphorylase (No1), encoded by GET3 [A0A120K2J4_9SACH].
- 7,8-dihydroneopterin [cytoplasm] → 7,8-dihydroneopterin [mitochondrion]. dhnpt transport, no gene assigned.
- 7,8-dihydroneopterin [mitochondrion] → 7,8-dihydroneopterin [cytoplasm]. dhnpt transport (reversible), no gene assigned.
- diphosphate [cytoplasm] → diphosphate [peroxisome]. diphosphate transport, no gene assigned.
- ATP + FMN + H+ → diphosphate + FAD in the mitochondrion. FMN adenylyltransferase, encoded by FAD1 [A0A120K177_9SACH].
- formate [mitochondrion] → formate [cytoplasm]. formate transport, no gene assigned.
- formate [cytoplasm] → formate [extracellular]. formate transport (reversible), encoded by AQR1 [YNL065W].
- formate [extracellular] → formate [cytoplasm]. formate transport, encoded by AQR1 [YNL065W].
- ATP + D-fructose 1-phosphate → ADP + D-fructose 1,6-bisphosphate + H+ in the cytoplasm. fructose-1-phosphate kinase, no gene assigned.
- GDP [Golgi] → GDP [cytoplasm]. GDP transport, no gene assigned.
- GDP [cytoplasm] → GDP [nucleus]. GDP transport, no gene assigned.
- guanosine [extracellular] → guanosine [cytoplasm]. guanosine transport, no gene assigned.
- ATP + guanosine → ADP + GMP + H+ in the cytoplasm. guanosine kinase, no gene assigned.
- guanosine [cytoplasm] → guanosine [mitochondrion]. guanosine transport, no gene assigned.
- H+ [extracellular] → H+ [cytoplasm]. H+ diffusion, no gene assigned.
- H+ [cytoplasm] → H+ [endoplasmic reticulum]. H+ diffusion, no gene assigned.
- H+ [cytoplasm] → H+ [Golgi]. H+ diffusion, no gene assigned.
- H+ [cytoplasm] → H+ [lipid particle]. H+ diffusion, no gene assigned.
- H+ [cytoplasm] → H+ [nucleus]. H+ diffusion, no gene assigned.
- H+ [cytoplasm] → H+ [peroxisome]. H+ diffusion, no gene assigned.
- H+ [cytoplasm] → H+ [vacuole]. H+ diffusion, no gene assigned.
- hydrogen peroxide [cytoplasm] → hydrogen peroxide [nucleus]. hydrogen peroxide transport, no gene assigned.
- inosine [extracellular] → inosine [cytoplasm]. inosine transport, no gene assigned.
- ATP + inosine → ADP + H+ + IMP in the cytoplasm. insosine kinase, no gene assigned.
- 1-pyrroline-3-hydroxy-5-carboxylic acid + H+ + H2O → L-4-hydroxyglutamic semialdehyde in the mitochondrion. L-1-pyrroline-3-hydroxy-5-carboxylate spontaneous conversion to L-4-hydroxyglutamate semialdehyde, no gene assigned.
- H+ + L-2-amino-3-oxobutanoate → aminoacetone + CO2 in the cytoplasm. L-2-amino-3-oxobutanoate decarboxylation (spontaneous), no gene assigned.
- aminoacetone + H2O + oxygen → ammonium + hydrogen peroxide + methylglyoxal in the cytoplasm. Aminoacetone:oxygen oxidoreductase(deaminating)(flavin-containing), no gene assigned.
- (R)-carnitine [mitochondrion] → (R)-carnitine [cytoplasm]. L-carnitine transport, encoded by CRC1 [A0A120K2H6_9SACH].
- L-isoleucine [mitochondrion] → L-isoleucine [cytoplasm]. L-isoleucine transport, no gene assigned.
- H+ [vacuole] + L-isoleucine [cytoplasm] → H+ [cytoplasm] + L-isoleucine [vacuole]. L-isoleucine transport, encoded by AVT1 [A0A109V0C4_9SACH].
- H+ [cytoplasm] + L-isoleucine [cytoplasm] → H+ [extracellular] + L-isoleucine [extracellular]. L-isoleucine transport (reversible), encoded by BAP2 [YBR068C] or TAT1 [YBR069C] or AGP1 [YCL025C] or BAP3 [YDR046C] or GAP1 [YKR039W].
- H+ [extracellular] + L-isoleucine [extracellular] → H+ [cytoplasm] + L-isoleucine [cytoplasm]. L-isoleucine transport, encoded by BAP2 [YBR068C] or TAT1 [YBR069C] or AGP1 [YCL025C] or BAP3 [YDR046C] or GAP1 [YKR039W].
- NADPH [cytoplasm] → NADPH [endoplasmic reticulum]. NADPH transport, no gene assigned.
- ammonium [cytoplasm] → ammonium [mitochondrion]. NH3 transport, no gene assigned.
- NMN [extracellular] → NMN [cytoplasm]. NMN transport, no gene assigned.
- NMN [cytoplasm] → NMN [nucleus]. NMN transport, no gene assigned.
- NMN [nucleus] → NMN [cytoplasm]. NMN transport (reversible), no gene assigned.
- NMN [cytoplasm] → NMN [peroxisome]. NMN transport, no gene assigned.
- NMN [peroxisome] → NMN [cytoplasm]. NMN transport (reversible), no gene assigned.